A KEGG organism pathway
Organism: Oceanotoga sp. DSM 15011 (Prokaryotes > Bacteria > Thermotogota > Oceanotoga)
Derived from the reference map by orthology, which does not show that the pathway is active here.
Only part of this genome's gene assignments is listed here.

## Reaction sequence 1
Step 1: Glycine + Lipoylprotein <=> [Protein]-S8-aminomethyldihydrolipoyllysine + CO2 (R03425, EC 1.4.4.2). Catalysed by glycine cleavage system P protein (glycine dehydrogenase) subunit 1: gcvPA (OF820_02030); glycine cleavage system P protein (glycine dehydrogenase) subunit 2: gcvPB (OF820_02035).
Step 2: [Protein]-S8-aminomethyldihydrolipoyllysine + Tetrahydrofolate <=> Dihydrolipoylprotein + 5,10-Methylenetetrahydrofolate + Ammonia (R04125, EC 2.1.2.10). Catalysed by glycine cleavage system T protein (aminomethyltransferase): gcvT (OF820_02025).
Step 3: Dihydrolipoylprotein => Lipoylprotein. Dihydrolipoylprotein + NAD+ <=> Lipoylprotein + NADH + H+ (R03815, EC 1.8.1.4). Catalysed by dihydrolipoyl dehydrogenase: lpdA (OF820_05495), lpdA (OF820_09875).
Step 4: From the substrate of step 2: Glycine + Tetrahydrofolate => Ammonia + 5,10-Methylenetetrahydrofolate. Glycine + Tetrahydrofolate + NAD+ <=> 5,10-Methylenetetrahydrofolate + Ammonia + CO2 + NADH + H+ (R01221, EC 1.4.1.27). Catalysed by glycine cleavage system P protein (glycine dehydrogenase) subunit 1: gcvPA; glycine cleavage system P protein (glycine dehydrogenase) subunit 2: gcvPB; dihydrolipoyl dehydrogenase: lpdA; glycine cleavage system T protein (aminomethyltransferase): gcvT; glycine cleavage system H protein: gcvH (OF820_05490).

## Further reactions
  L-Aspartate => 4-Phospho-L-aspartate. ATP + L-Aspartate <=> ADP + 4-Phospho-L-aspartate (R00480, EC 2.7.2.4). Catalysed by aspartate kinase: OF820_02735.
  4-Phospho-L-aspartate => L-Aspartate 4-semialdehyde. L-Aspartate 4-semialdehyde + Orthophosphate + NADP+ <=> 4-Phospho-L-aspartate + NADPH + H+ (R02291, EC 1.2.1.11). Catalysed by aspartate-semialdehyde dehydrogenase: OF820_02760.
  Glycine <=> L-Serine. 5,10-Methylenetetrahydrofolate + Glycine + H2O <=> Tetrahydrofolate + L-Serine (R00945, EC 2.1.2.1). Catalysed by glycine hydroxymethyltransferase: OF820_04615.
  L-Serine => Pyruvate. L-Serine <=> Pyruvate + Ammonia (R00220, EC 4.3.1.17). Catalysed by L-serine dehydratase: sdaAA (OF820_03245), sdaAB (OF820_03305).
  Glycine <=> L-2-Amino-3-oxobutanoic acid. Acetyl-CoA + Glycine <=> CoA + L-2-Amino-3-oxobutanoic acid (R00371, EC 2.3.1.29). Catalysed by glycine C-acetyltransferase: OF820_00015.
  L-Threonine => L-2-Amino-3-oxobutanoic acid. L-Threonine + NAD+ <=> L-2-Amino-3-oxobutanoic acid + NADH + H+ (R01465, EC 1.1.1.103). Catalysed by threonine 3-dehydrogenase: tdh (OF820_00010).
  L-Serine <=> Hydroxypyruvate. L-Serine + Pyruvate <=> Hydroxypyruvate + L-Alanine (R00585, EC 2.6.1.51). Catalysed by serine---pyruvate transaminase: OF820_11685.
  D-Glycerate <=> Hydroxypyruvate. D-Glycerate + NAD+ <=> Hydroxypyruvate + NADH + H+ (R01388, EC 1.1.1.81). Catalysed by hydroxypyruvate reductase: OF820_11680.
  D-Glycerate <=> Hydroxypyruvate. D-Glycerate + NADP+ <=> Hydroxypyruvate + NADPH + H+ (R01392, EC 1.1.1.81). Catalysed by hydroxypyruvate reductase: OF820_11680.
  D-Glycerate => 2-Phospho-D-glycerate. D-Glycerate + ATP <=> 2-Phospho-D-glycerate + ADP (R08572, EC 2.7.1.165). Catalysed by glycerate 2-kinase: OF820_09730.
  2-Phospho-D-glycerate <=> 3-Phospho-D-glycerate (R01518, EC 5.4.2.11). Catalysed by 2,3-bisphosphoglycerate-dependent phosphoglycerate mutase: gpmA (OF820_01550).

The pathway described above: Glycine, serine and threonine metabolism - Oceanotoga sp. DSM 15011
KEGG pathway ocs00260
Class: Metabolism > Amino acid metabolism

Serine is derived from 3-phospho-D-glycerate, an intermediate of glycolysis, and glycine is derived from serine. Threonine is an essential amino acid, which animals cannot synthesize. In bacteria and plants, threonine is derived from aspartate.

## Modules complete in this genome
  Glycine cleavage system (M00621)
